A KEGG organism pathway
Organism: Desulfitobacterium elongatum NIT-TF6
Projected from a reference pathway through KEGG orthologs, so not all of it need apply to this organism.
Only part of this genome's gene assignments is listed here.

Reactions
  D-Fructose 6-phosphate => D-Fructose 1,6-bisphosphate. ATP + D-Fructose 6-phosphate <=> ADP + D-Fructose 1,6-bisphosphate (R00756, EC 2.7.1.11). Catalysed by 6-phosphofructokinase 1: pfkA (DESULF6_28350).
  D-Fructose 1,6-bisphosphate => D-Fructose 6-phosphate. D-Fructose 1,6-bisphosphate + H2O <=> D-Fructose 6-phosphate + Orthophosphate (R00762, EC 3.1.3.11). Catalysed by fructose-1,6-bisphosphatase II: glpX (DESULF6_01000).

Name of this pathway: Pentose phosphate pathway - Desulfitobacterium elongatum NIT-TF6
KEGG pathway delo00030
Class: Metabolism > Carbohydrate metabolism
